A KEGG organism pathway
Organism: Corynebacterium ramonii FRC0011 (Prokaryotes > Bacteria > Actinomycetota > Corynebacterium)
Projected from a reference pathway through KEGG orthologs, so not all of it need apply to this organism.

Reaction sequence 1
Step 1: D-Fructose 6-phosphate => D-Glucosamine 6-phosphate. L-Glutamine + D-Fructose 6-phosphate <=> L-Glutamate + D-Glucosamine 6-phosphate (R00768, EC 2.6.1.16). Catalysed by glutamine---fructose-6-phosphate transaminase (isomerizing): glmS (CulFRC11_1586).
Step 2: D-Glucosamine 6-phosphate <=> alpha-D-Glucosamine 1-phosphate. alpha-D-Glucosamine 1-phosphate <=> D-Glucosamine 6-phosphate (R02060, EC 5.4.2.10). Catalysed by phosphoglucosamine mutase: glmM (CulFRC11_0456).
Step 3: alpha-D-Glucosamine 1-phosphate => N-Acetyl-alpha-D-glucosamine 1-phosphate. Acetyl-CoA + alpha-D-Glucosamine 1-phosphate <=> CoA + N-Acetyl-alpha-D-glucosamine 1-phosphate (R05332, EC 2.3.1.157). Catalysed by bifunctional UDP-N-acetylglucosamine pyrophosphorylase / glucosamine-1-phosphate N-acetyltransferase: glmU (CulFRC11_0753).
Step 4: N-Acetyl-alpha-D-glucosamine 1-phosphate => UDP-N-acetyl-alpha-D-glucosamine. UTP + N-Acetyl-alpha-D-glucosamine 1-phosphate <=> Diphosphate + UDP-N-acetyl-alpha-D-glucosamine (R00416, EC 2.7.7.23). Catalysed by bifunctional UDP-N-acetylglucosamine pyrophosphorylase / glucosamine-1-phosphate N-acetyltransferase: glmU.
Step 5: UDP-N-acetyl-alpha-D-glucosamine => UDP-N-acetyl-3-(1-carboxyvinyl)-D-glucosamine. Phosphoenolpyruvate + UDP-N-acetyl-alpha-D-glucosamine <=> UDP-N-acetyl-3-(1-carboxyvinyl)-D-glucosamine + Orthophosphate (R00660, EC 2.5.1.7). Catalysed by UDP-N-acetylglucosamine 1-carboxyvinyltransferase: murA (CulFRC11_1775).
Step 6: UDP-N-acetyl-3-(1-carboxyvinyl)-D-glucosamine => UDP-N-acetylmuramate. UDP-N-acetylmuramate + NAD+ <=> UDP-N-acetyl-3-(1-carboxyvinyl)-D-glucosamine + NADH + H+ (R03191, EC 1.3.1.98). Catalysed by UDP-N-acetylmuramate dehydrogenase: murB (CulFRC11_0297). Alternatively: UDP-N-acetylmuramate + NADP+ <=> UDP-N-acetyl-3-(1-carboxyvinyl)-D-glucosamine + NADPH + H+ (R03192, EC 1.3.1.98). Catalysed by UDP-N-acetylmuramate dehydrogenase: murB.

Reaction sequence 2
Step 1: alpha-D-Glucose => alpha-D-Glucose 6-phosphate. ATP + alpha-D-Glucose <=> ADP + alpha-D-Glucose 6-phosphate (R01786, EC 2.7.1.2). Catalysed by glucokinase: nanK (CulFRC11_2164), glk (CulFRC11_1507). Alternatively: Polyphosphate + alpha-D-Glucose <=> Polyphosphate + alpha-D-Glucose 6-phosphate (R02189, EC 2.7.1.63). Catalysed by polyphosphate glucokinase: ppgK (CulFRC11_1291).
Step 2: alpha-D-Glucose 6-phosphate <=> D-Glucose 1-phosphate. D-Glucose 1-phosphate <=> alpha-D-Glucose 6-phosphate (R00959, EC 5.4.2.2). Catalysed by phosphoglucomutase: pgm (CulFRC11_1767).
Step 3: D-Glucose 1-phosphate <=> UDP-glucose. UTP + D-Glucose 1-phosphate <=> Diphosphate + UDP-glucose (R00289, EC 2.7.7.9). Catalysed by UTP--glucose-1-phosphate uridylyltransferase: galU (CulFRC11_0715).

Reaction sequence 3
Step 1: D-Fructose 6-phosphate <=> D-Mannose 6-phosphate. D-Mannose 6-phosphate <=> D-Fructose 6-phosphate (R00772, EC 5.3.1.8). Catalysed by mannose-6-phosphate isomerase: manA (CulFRC11_0563).
Step 2: D-Mannose 6-phosphate <=> D-Mannose 1-phosphate (R01818, EC 5.4.2.8). Catalysed by phosphomannomutase: pmmC (CulFRC11_0215), manB1 (CulFRC11_0522), manB2 (CulFRC11_0561).
Step 3: D-Mannose 1-phosphate <=> GDP-mannose. GTP + D-Mannose 1-phosphate <=> Diphosphate + GDP-mannose (R00885, EC 2.7.7.13). Catalysed by mannose-1-phosphate guanylyltransferase: manC (CulFRC11_0557).

Reaction sequence 4
Step 1: alpha-D-Galactose => alpha-D-Galactose 1-phosphate. ATP + alpha-D-Galactose <=> ADP + alpha-D-Galactose 1-phosphate (R01092, EC 2.7.1.6). Catalysed by galactokinase: galK (CulFRC11_0864), CulFRC11_1561.
Step 2: alpha-D-Galactose 1-phosphate <=> UDP-alpha-D-galactose. UDP-glucose + alpha-D-Galactose 1-phosphate <=> D-Glucose 1-phosphate + UDP-alpha-D-galactose (R00955, EC 2.7.7.12). Catalysed by UDPglucose--hexose-1-phosphate uridylyltransferase: galT (CulFRC11_0863).

Reaction sequence 5
Step 1: UDP-glucose <=> UDP-alpha-D-galactose (R00291, EC 5.1.3.2). Catalysed by UDP-glucose 4-epimerase: galE (CulFRC11_1301).
Step 2: UDP-alpha-D-galactose <=> UDP-alpha-D-galactofuranose (R00505, EC 5.4.99.9). Catalysed by UDP-galactopyranose mutase: glf (CulFRC11_2071).

Further reactions
  UDP-glucose => UDP-glucuronate. UDP-glucose + H2O + 2 NAD+ <=> UDP-glucuronate + 2 NADH + 2 H+ (R00286, EC 1.1.1.22). Catalysed by UDPglucose 6-dehydrogenase: udgA (CulFRC11_2027).
  D-Glucosamine 6-phosphate => D-Fructose 6-phosphate. D-Glucosamine 6-phosphate + H2O <=> D-Fructose 6-phosphate + Ammonia (R00765, EC 3.5.99.6). Catalysed by glucosamine-6-phosphate deaminase: nagB (CulFRC11_2161).
  N-Acetyl-D-mannosamine 6-phosphate <=> N-Acetyl-D-glucosamine 6-phosphate. N-Acetyl-D-glucosamine 6-phosphate <=> N-Acetyl-D-mannosamine 6-phosphate (R02087, EC 5.1.3.9). Catalysed by N-acylglucosamine-6-phosphate 2-epimerase: nanE (CulFRC11_2163).
  N-Acetyl-D-glucosamine 6-phosphate => D-Glucosamine 6-phosphate. N-Acetyl-D-glucosamine 6-phosphate + H2O <=> D-Glucosamine 6-phosphate + Acetate (R02059, EC 3.5.1.25). Catalysed by N-acetylglucosamine-6-phosphate deacetylase: nagA1 (CulFRC11_2162).
  N-Acetyl-D-glucosamine => N-Acetyl-D-glucosamine 6-phosphate. Protein N(pi)-phospho-L-histidine + N-Acetyl-D-glucosamine <=> Protein histidine + N-Acetyl-D-glucosamine 6-phosphate (R05199, EC 2.7.1.193). Catalysed by sugar PTS system EIIA component: nagE2 (CulFRC11_0172); N-acetylglucosamine PTS system EIICBA or EIICB component: nagE1 (CulFRC11_0171).
  Chitobiose => N-Acetyl-D-glucosamine. Chitobiose + H2O <=> 2 N-Acetyl-D-glucosamine (R00022, EC 3.2.1.52). Catalysed by beta-N-acetylhexosaminidase: nagA (CulFRC11_2039).
  N-Acetylmuramate => N-Acetylmuramic acid 6-phosphate. N-Acetylmuramate + Protein N(pi)-phospho-L-histidine <=> N-Acetylmuramic acid 6-phosphate + Protein histidine (R08559, EC 2.7.1.192). Catalysed by sugar PTS system EIIA component: nagE2.
  alpha-D-Glucose 6-phosphate <=> beta-D-Fructose 6-phosphate (R02740, EC 5.3.1.9). Catalysed by glucose-6-phosphate isomerase: pgi (CulFRC11_0687).
  alpha-D-Glucose 6-phosphate <=> D-Fructose 6-phosphate (R13199, EC 5.3.1.9). Catalysed by glucose-6-phosphate isomerase: pgi.
  D-Glucose 1-phosphate <=> ADP-glucose. ATP + D-Glucose 1-phosphate <=> Diphosphate + ADP-glucose (R00948, EC 2.7.7.27). Catalysed by glucose-1-phosphate adenylyltransferase: glgC (CulFRC11_0842).
  UDP-L-arabinose <=> UDP-L-arabinofuranose (R09009, EC 5.4.99.9). Catalysed by UDP-galactopyranose mutase: glf.
  D-Glucose => alpha-D-Glucose 6-phosphate. Protein N(pi)-phospho-L-histidine + D-Glucose <=> Protein histidine + alpha-D-Glucose 6-phosphate (R02738, EC 2.7.1.199). Catalysed by sugar PTS system EIIA component: nagE2.

Name of this pathway: Amino sugar and nucleotide sugar metabolism - Corynebacterium ramonii FRC0011
KEGG pathway cus00520
Class: Metabolism > Glycan biosynthesis and metabolism

Modules complete in this genome
  UDP-Glc biosynthesis, Glc => UDP-Glc (M00549)
  UDP-Gal biosynthesis, Gal => UDP-Gal (M00554)
  UDP-GlcNAc biosynthesis, prokaryotes, Fru-6P => UDP-GlcNAc (M00909)
  UDP-MurNAc biosynthesis, Fru-6P => UDP-MurNAc (M00995)
  UDP-Galf biosynthesis, UDP-Glc => UDP-Galf (M01004)
  GDP-Man biosynthesis, Fru-6P => GDP-Man (M01000)
